Pathway: Integrated stress response (ISR) signaling pathway - Mycobacterium hainanense
KEGG pathway mhaf04156
Organism: Mycobacterium hainanense (Prokaryotes > Bacteria > Actinomycetota > Mycobacterium)
Genes are placed on KEGG's reference pathway by orthology. The organism may not use every step.
Only part of this genome's gene assignments is listed here.
Class: Cellular Processes > Cell growth and death

Genes:
- dnaK (ACEL92_24675): molecular chaperone DnaK [K04043]
- groL (ACEL92_22260): chaperonin GroEL [K04077; EC 5.6.1.7]
- groL (ACEL92_24120): chaperonin GroEL [K04077; EC 5.6.1.7]
